L-tyrosine biosynthesis in Eisenbergiella massiliensis

Class: Amino-acid biosynthesis. Proteins placed by automatic annotation (unreviewed entries).

Sub-pathway: (4-hydroxyphenyl)pyruvate from prephenate (NAD(+) route)
Step 1 of 1: prephenate dehydrogenase (EC 1.3.1.12). Genes: DXC51_18285 (A0A3E3I0Z5)
  prephenate + NAD(+) = 3-(4-hydroxyphenyl)pyruvate + CO2 + NADH [RHEA:13869]
